NAD(+) biosynthesis in Wenyingzhuangia fucanilytica

Class: Cofactor biosynthesis. Proteins placed by automatic annotation (unreviewed entries).

Sub-pathway: iminoaspartate from L-aspartate (oxidase route)
Step 1 of 1: L-aspartate oxidase (EC 1.4.3.16). Genes: AXE80_10985 (A0A1B1Y7N8)
  L-aspartate + O2 = iminosuccinate + H2O2 [RHEA:25876]

Sub-pathway: quinolinate from iminoaspartate
Step 1 of 1: quinolinate synthase (EC 2.5.1.72). Genes: nadA (AXE80_10980, A0A1B1Y7M9)
  iminosuccinate + dihydroxyacetone phosphate = quinolinate + phosphate + 2 H2O + H(+) [RHEA:25888]

Sub-pathway: nicotinate D-ribonucleotide from quinolinate
Step 1 of 1: nicotinate-nucleotide diphosphorylase (carboxylating) (EC 2.4.2.19). Genes: AXE80_04260 (A0A1B1Y449)
  nicotinate beta-D-ribonucleotide + CO2 + diphosphate = quinolinate + 5-phospho-alpha-D-ribose 1-diphosphate + 2 H(+) [RHEA:12733]

Sub-pathway: deamido-NAD(+) from nicotinate D-ribonucleotide
Step 1 of 1: nicotinate-nucleotide adenylyltransferase (EC 2.7.7.18). Genes: nadD (AXE80_12190, A0A1B1Y891)
  nicotinate beta-D-ribonucleotide + ATP + H(+) = deamido-NAD(+) + diphosphate [RHEA:22860]

Sub-pathway: NAD(+) from deamido-NAD(+) (ammonia route)
Step 1 of 1: NAD(+) synthase (EC 6.3.1.5). Genes: AXE80_12795 (A0A1B1Y8Q6)
  deamido-NAD(+) + NH4(+) + ATP = AMP + diphosphate + NAD(+) + H(+) [RHEA:21188]
